Organism: Lupinus albus
Source: MapMan bin assignment (PLAZA 5.0)

Genes assigned to this bin (2):
- Lalb_Chr04g0253571
- Lalb_Chr23g0271341

MapMan bin: Carbohydrate metabolism > fermentation > acetic acid biosynthesis > alcohol dehydrogenase (ADH)
Identifier: 3.11.1.2
Parent bin: Carbohydrate metabolism > fermentation > acetic acid biosynthesis
